Glycolysis in Amycolatopsis eburnea

Class: Carbohydrate degradation. Proteins placed by automatic annotation (unreviewed entries).

Sub-pathway: D-glyceraldehyde 3-phosphate and glycerone phosphate from D-glucose
Step 2 of 4: glucose-6-phosphate isomerase (EC 5.3.1.9). Genes: pgi (EIY87_21025, A0A427T935)
  alpha-D-glucose 6-phosphate = beta-D-fructose 6-phosphate [RHEA:11816]
Step 3 of 4: diphosphate--fructose-6-phosphate 1-phosphotransferase (EC 2.7.1.90). Genes: pfp (EIY87_42285, A0A3R9KDT5)
  beta-D-fructose 6-phosphate + diphosphate = beta-D-fructose 1,6-bisphosphate + phosphate + H(+) [RHEA:13613]
Step 4 of 4: fructose-bisphosphate aldolase (EC 4.1.2.13). Genes: EIY87_16585 (A0A3R9ES55)
  beta-D-fructose 1,6-bisphosphate = D-glyceraldehyde 3-phosphate + dihydroxyacetone phosphate [RHEA:14729]

Sub-pathway: D-glyceraldehyde 3-phosphate from glycerone phosphate
Step 1 of 1: triose-phosphate isomerase (EC 5.3.1.1). Genes: tpiA (EIY87_21070, A0A3R9EQR2)
  D-glyceraldehyde 3-phosphate = dihydroxyacetone phosphate [RHEA:18585]

Sub-pathway: pyruvate from D-glyceraldehyde 3-phosphate
Step 2 of 5: phosphoglycerate kinase (EC 2.7.2.3). Genes: pgk (EIY87_21075, A0A3R9DZH6)
  (2R)-3-phosphoglycerate + ATP = (2R)-3-phospho-glyceroyl phosphate + ADP [RHEA:14801]
Step 3 of 5: phosphoglycerate mutase (2,3-diphosphoglycerate-dependent) (EC 5.4.2.11); phosphoglycerate mutase (2,3-diphosphoglycerate-independent) (EC 5.4.2.12). Genes: gpmA (EIY87_19805, A0A3R9F9F3)
  (2R)-2-phosphoglycerate = (2R)-3-phosphoglycerate [RHEA:15901]
Step 4 of 5: phosphopyruvate hydratase (EC 4.2.1.11). Genes: eno (EIY87_26255, A0A3R9ENJ2), eno (EIY87_35385, A0A3R9F2D2), eno (EIY87_20030, A0A427T8T8)
  (2R)-2-phosphoglycerate = phosphoenolpyruvate + H2O [RHEA:10164]
Step 5 of 5: pyruvate kinase (EC 2.7.1.40). Genes: pyk (EIY87_42330, A0A427SVW0)
  pyruvate + ATP = phosphoenolpyruvate + ADP + H(+) [RHEA:18157]
